D-ribose degradation in Pseudozyma hubeiensis SY62

Class: Carbohydrate metabolism. Proteins placed by automatic annotation (unreviewed entries).

Sub-pathway: D-ribose 5-phosphate from beta-D-ribopyranose
Step 2 of 2: ribokinase (EC 2.7.1.15). Genes: PHSY_002424 (R9P0Z9)
  D-ribose + ATP = D-ribose 5-phosphate + ADP + H(+) [RHEA:13697]
